GTP hydrolysis and joining of the 60S ribosomal subunit

Organism: Saccharomyces cerevisiae
Source: Reactome R-SCE-72706

Inferred computationally, by protein orthology, from the curated human pathway; names of forms and residue numbers follow that pathway's proteins.

PMID: 592398, 592399, 641056, 1856230, 429297, 11018020, 1095581, 10659855

Parent pathway: Cap-dependent Translation Initiation

Steps in order:

Step 1. The 60S subunit joins the translation initiation complex
40S:Met-tRNAi:mRNA + eIF5B:GTP + 60S ribosomal complex -> 80S:Met-tRNAi:mRNA:eIF5B:GTP
Takes place in: cytosol
Where:
  40S:Met-tRNAi:mRNA = complex of 40S ribosomal complex, Ghost homologue of mRNA, Met-tRNAi
  40S ribosomal complex = complex of Homologues of RPS24, RPS10B(1-165), Homologues of RPS11, Homologues of RPS18, RPS20(2-119), Ghost homologue of 18S rRNA, Ghost homologue of RPS27A(77-156), Homologues of RPS28, Homologues of RPS16, Homologues of RPS19, Homologues of RPS6, Homologues of RPS17, RPS7A(1-194), RPS9B(2-194), RPS4X,RPS4Y1,RPS4Y2, RPS22A, RPS2(1-293), RPS26A(2-115), RPS5(1-204), RPS15(2-145), RPS14B(2-151), RPS21B(1-83), RPS12(2-132), Homologues of RPS8, Homologues of RPS25, RPS3(2-243), RPS13, RPS1B(2-264), RPS0A(2-295), Ghost homologue of FAU, RPS29A, RPS27,RPS27L, Homologues of RPS23
  Homologues of RPS24 = any of RPS24A(1-133), RPS24B(1-133)
  Homologues of RPS11 = any of RPS11A(2-158), RPS11B(2-158)
  Homologues of RPS18 = any of RPS18A(2-152), RPS18B(2-152)
  Homologues of RPS28 = any of RPS28B(1-69), RPS28A(1-69)
  Homologues of RPS16 = any of RPS16A(2-146), RPS16B(2-146)
  Homologues of RPS19 = any of RPS19A(2-145), RPS19B(2-145)
  Homologues of RPS6 = any of RPS6A(1-249), RPS6B(1-249)
  Homologues of RPS17 = any of RPS17A(2-135), RPS17B(2-135)
  RPS4X,RPS4Y1,RPS4Y2 = any of Homologues of RPS4X, Homologues of RPS4Y1
  Homologues of RPS4X = any of RPS4A(2-263), RPS4B(2-263)
  Homologues of RPS4Y1 = any of RPS4A(1-263), RPS4B(1-263)
  Homologues of RPS8 = any of RPS8A(2-208), RPS8B(2-208)
  Homologues of RPS25 = any of RPS25B(1-125), RPS25A(1-125)
  RPS27,RPS27L = any of RPS27B(2-84), Homologues of RPS27L
  Homologues of RPS27L = any of RPS27A(1-84), RPS27B(1-84)
  Homologues of RPS23 = any of RPS23A(2-143), RPS23B(2-143)
  eIF5B:GTP = complex of GTP, EIF5B (FUN12)
  60S ribosomal complex = complex of RPL29(2-159), RPP2B(1-115), RPL9B(1-192), Ghost homologue of 5S rRNA, Homologues of RPL35, RPL26,RPL26L1, Homologues of RPL37, RPL5, RPP1A, RPP0, RPL8B(2-266), Ghost homologue of RPL34, Ghost homologue of 28S rRNA, RPL24A(1-157), RPL38(2-70), RPL10(2-214), RPL31B(1-125), RPL27A(1-136), RPL1A,B, Ghost homologue of RPL40, Homologues of RPL18A, RPL3(2-403), Homologues of RPL15, RPL30(1-115), RPL16A(2-203), RPL7A(1-248), RPL13B(1-211), Ghost homologue of RPL28, Homologues of RPL12, RPL17A, RPL28(2-148), RPL32(2-135), Ghost homologue of RPL37A, Homologues of RPL8, RPL39, Homologues of RPL19, RPL21A, RPL33A(1-110), Homologues of RPL18, Ghost homologue of RPL41, RPL11A(2-178), RPL36B(2-105), Ghost homologue of 5.8S rRNA, Ghost homologue of RPL22,RPL22L1, Homologues of RPL23, Homologues of RPL6, RPL36A,RPL36AL, Homologues of RPL4, RPL14B(2-215), RPL25(2-156)
  Homologues of RPL35 = any of RPL35A(2-123), RPL35B(2-123)
  RPL26,RPL26L1 = any of RPL26B(1-145), Homologues of RPL26L1
  Homologues of RPL26L1 = any of RPL26A(1-145), RPL26B(1-145)
  Homologues of RPL37 = any of RPL37 (RPL37A), RPL37 (RPL37B)
  RPL1A,B = any of RPL1A, RPL1B
  Homologues of RPL18A = any of RPL20A(1-176), RPL20B(1-176)
  Homologues of RPL15 = any of RPL15A(1-204), RPL15B(1-204)
  Homologues of RPL12 = any of RPL12A(1-165), RPL12B(1-165)
  Homologues of RPL8 = any of RPL2A(2-257), RPL2B(2-257)
  Homologues of RPL19 = any of RPL19A(1-196), RPL19B(1-196)
  Homologues of RPL18 = any of RPL18A(2-188), RPL18B(2-188)
  Homologues of RPL23 = any of RPL23A(1-140), RPL23B(1-140)
  Homologues of RPL6 = any of RPL6B(2-288), RPL6A(2-288)
  RPL36A,RPL36AL = any of RPL42A,B, Homologues of RPL36AL
  RPL42A,B = any of RPL42A(2-106), RPL42B(2-106)
  Homologues of RPL36AL = any of RPL42A(1-106), RPL42B(1-106)
  Homologues of RPL4 = any of RPL4A(2-427), RPL4B(2-427)
  80S:Met-tRNAi:mRNA:eIF5B:GTP = complex of eIF5B:GTP, Ghost homologue of mRNA, Met-tRNAi, 80S ribosome
  80S ribosome = complex of 40S ribosomal complex, 60S ribosomal complex
PMID: 592398, 1095581, 10659855
Follows, from another pathway: Release of 40S and 60S subunits from the 80S ribosome (in Formation of a pool of free 40S subunits)
Leads to: step 2

Step 2. eIF5B:GTP is hydrolyzed and released
80S:Met-tRNAi:mRNA:eIF5B:GTP -> Pi + 80S:Met-tRNAi:mRNA + eIF5B:GDP
Takes place in: cytosol
Where:
  80S:Met-tRNAi:mRNA = complex of Ghost homologue of mRNA, Met-tRNAi, 80S ribosome
  eIF5B:GDP = complex of EIF5B (FUN12), GDP
PMID: 10659855, 1095581

Participating genes (99): FUN12, RPL10, RPL11A, RPL12A, RPL12B, RPL13B, RPL14B, RPL15A, RPL15B, RPL16A, RPL17A, RPL18A, RPL18B, RPL19A, RPL19B, RPL1A, RPL1B, RPL20A, RPL20B, RPL21A, RPL23A, RPL23B, RPL24A, RPL25, RPL26A, RPL26B, RPL27A, RPL28, RPL29, RPL2A, RPL2B, RPL3, RPL30, RPL31B, RPL32, RPL33A, RPL35A, RPL35B, RPL36B, RPL37A, RPL37B, RPL38, RPL39, RPL42A, RPL42B, RPL4A, RPL4B, RPL5, RPL6A, RPL6B, RPL7A, RPL8B, RPL9B, RPP0, RPP1A, RPP2B, RPS0A, RPS10B, RPS11A, RPS11B, RPS12, RPS13, RPS14B, RPS15, RPS16A, RPS16B, RPS17A, RPS17B, RPS18A, RPS18B, RPS19A, RPS19B, RPS1B, RPS2, RPS20, RPS21B, RPS22A, RPS23A, RPS23B, RPS24A, RPS24B, RPS25A, RPS25B, RPS26A, RPS27A, RPS27B, RPS28A, RPS28B, RPS29A, RPS3, RPS4A, RPS4B, RPS5, RPS6A, RPS6B, RPS7A, RPS8A, RPS8B, RPS9B